MapMan bin: Photosynthesis > photophosphorylation > chlororespiration > NADH dehydrogenase-like (NDH) complex > assembly and maintenance > ndhA-specific mRNA splicing factor
Species: Zoysia japonica ssp. nagirizaki
Database: MapMan bin assignment (PLAZA 5.0)
Identifier: 1.1.8.1.6.1
Parent bin: Photosynthesis > photophosphorylation > chlororespiration > NADH dehydrogenase-like (NDH) complex > assembly and maintenance

Genes assigned to this bin (1):
- Zjn_sc00045.1.g03260.1.sm.mk
